L-phenylalanine degradation in Legionella beliardensis

Class: Amino-acid degradation. Proteins placed by automatic annotation (unreviewed entries).

Sub-pathway: acetoacetate and fumarate from L-phenylalanine
Step 1 of 6: phenylalanine 4-monooxygenase (EC 1.14.16.1). Genes: phhA (NCTC13315_02007, A0A378IAW9)
  (6R)-L-erythro-5,6,7,8-tetrahydrobiopterin + L-phenylalanine + O2 = (4aS,6R)-4a-hydroxy-L-erythro-5,6,7,8-tetrahydrobiopterin + L-tyrosine [RHEA:20273]
